A KEGG organism pathway
Organism: Lactiplantibacillus argentoratensis (Prokaryotes > Bacteria > Bacilli > Lactiplantibacillus)
The steps and any description are KEGG's general ones. This genome's genes are matched to them by orthology.

Reaction sequence 1 (genes listed for only part of it)
1) Phosphoenolpyruvate + D-Erythrose 4-phosphate => 2-Dehydro-3-deoxy-D-arabino-heptonate 7-phosphate. Phosphoenolpyruvate + D-Erythrose 4-phosphate + H2O <=> 2-Dehydro-3-deoxy-D-arabino-heptonate 7-phosphate + Orthophosphate (R01826, EC 2.5.1.54). Catalysed by 3-deoxy-7-phosphoheptulonate synthase: aroF (LPA65_04395).
2) 2-Dehydro-3-deoxy-D-arabino-heptonate 7-phosphate => 3-Dehydroquinate. 2-Dehydro-3-deoxy-D-arabino-heptonate 7-phosphate <=> 3-Dehydroquinate + Orthophosphate (R03083, EC 4.2.3.4). Catalysed by 3-dehydroquinate synthase: aroB (LPA65_04400).
3) 3-Dehydroquinate <=> 3-Dehydroshikimate. 3-Dehydroquinate <=> 3-Dehydroshikimate + H2O (R03084, EC 4.2.1.10). Catalysed by 3-dehydroquinate dehydratase I: LPA65_12100, LPA65_14915.
4) 3-Dehydroshikimate <=> Shikimate. Reaction R02413. No gene is listed for this step.
5) Shikimate => Shikimate 3-phosphate. ATP + Shikimate <=> ADP + Shikimate 3-phosphate (R02412, EC 2.7.1.71). Catalysed by shikimate kinase: LPA65_08060.
6) Shikimate 3-phosphate <=> 5-O-(1-Carboxyvinyl)-3-phosphoshikimate. Phosphoenolpyruvate + Shikimate 3-phosphate <=> Orthophosphate + 5-O-(1-Carboxyvinyl)-3-phosphoshikimate (R03460, EC 2.5.1.19). Catalysed by 3-phosphoshikimate 1-carboxyvinyltransferase: aroA (LPA65_08070).
7) 5-O-(1-Carboxyvinyl)-3-phosphoshikimate => Chorismate. 5-O-(1-Carboxyvinyl)-3-phosphoshikimate <=> Chorismate + Orthophosphate (R01714, EC 4.2.3.5). Catalysed by chorismate synthase: LPA65_08080.

Reaction sequence 2
1) Chorismate => Anthranilate. Chorismate + Ammonia <=> Anthranilate + Pyruvate + H2O (R00985, EC 4.1.3.27). Catalysed by anthranilate synthase component II: LPA65_06585. Alternatively: Chorismate + L-Glutamine <=> Anthranilate + Pyruvate + L-Glutamate (R00986, EC 4.1.3.27). Catalysed by anthranilate synthase component II: LPA65_06585.
2) Anthranilate <=> N-(5-Phospho-D-ribosyl)anthranilate. N-(5-Phospho-D-ribosyl)anthranilate + Diphosphate <=> Anthranilate + 5-Phospho-alpha-D-ribose 1-diphosphate (R01073, EC 2.4.2.18). Catalysed by anthranilate phosphoribosyltransferase: trpD (LPA65_06590).
3) N-(5-Phospho-D-ribosyl)anthranilate <=> 1-(2-Carboxyphenylamino)-1-deoxy-D-ribulose 5-phosphate (R03509, EC 5.3.1.24). Catalysed by phosphoribosylanthranilate isomerase: LPA65_06600.
4) 1-(2-Carboxyphenylamino)-1-deoxy-D-ribulose 5-phosphate <=> Indoleglycerol phosphate. 1-(2-Carboxyphenylamino)-1-deoxy-D-ribulose 5-phosphate <=> Indoleglycerol phosphate + CO2 + H2O (R03508, EC 4.1.1.48). Catalysed by indole-3-glycerol phosphate synthase: trpC (LPA65_06595).
5) Indoleglycerol phosphate <=> L-Tryptophan. L-Serine + Indoleglycerol phosphate <=> L-Tryptophan + D-Glyceraldehyde 3-phosphate + H2O (R02722, EC 4.2.1.20). Catalysed by tryptophan synthase alpha chain: LPA65_06610; tryptophan synthase beta chain: trpB (LPA65_06605).

Further reactions
* Phenylpyruvate <=> L-Phenylalanine. L-Phenylalanine + 2-Oxoglutarate <=> Phenylpyruvate + L-Glutamate (R00694, EC 2.6.1.9). Catalysed by histidinol-phosphate aminotransferase: hisC (LPA65_11130).
* Prephenate <=> 3-(4-Hydroxyphenyl)pyruvate. Prephenate + NAD+ <=> 3-(4-Hydroxyphenyl)pyruvate + CO2 + NADH + H+ (R01728, EC 1.3.1.12). Catalysed by prephenate dehydrogenase: LPA65_08065.
* 3-(4-Hydroxyphenyl)pyruvate <=> L-Tyrosine. L-Tyrosine + 2-Oxoglutarate <=> 3-(4-Hydroxyphenyl)pyruvate + L-Glutamate (R00734, EC 2.6.1.9). Catalysed by histidinol-phosphate aminotransferase: hisC.
* Indoleglycerol phosphate <=> Indole. Indoleglycerol phosphate <=> Indole + D-Glyceraldehyde 3-phosphate (R02340, EC 4.2.1.20). Catalysed by tryptophan synthase alpha chain: LPA65_06610; tryptophan synthase beta chain: trpB.
* Indole => L-Tryptophan. L-Serine + Indole <=> L-Tryptophan + H2O (R00674, EC 4.2.1.20). Catalysed by tryptophan synthase alpha chain: LPA65_06610; tryptophan synthase beta chain: trpB.

The pathway described above: Phenylalanine, tyrosine and tryptophan biosynthesis - Lactiplantibacillus argentoratensis
KEGG pathway larg00400
Class: Metabolism > Amino acid metabolism
